L-phenylalanine biosynthesis in Aliarcobacter butzleri RM4018

Class: Amino-acid biosynthesis. Proteins placed by automatic annotation (unreviewed entries).

Sub-pathway: phenylpyruvate from prephenate
Step 1 of 1: prephenate dehydratase (EC 4.2.1.51); chorismate mutase (EC 5.4.99.5). Genes: pheA (Abu_2137, A8EWM8)
  prephenate + H(+) = 3-phenylpyruvate + CO2 + H2O [RHEA:21648]
  chorismate = prephenate [RHEA:13897]
